Non-homologous end-joining - Brevibacterium casei
KEGG pathway bcau03450
Organism: Brevibacterium casei (Prokaryotes > Bacteria > Actinomycetota > Brevibacterium)
Projected from a reference pathway through KEGG orthologs, so not all of it need apply to this organism.
Only part of this genome's gene assignments is listed here.
Class: Genetic Information Processing > Replication and repair

Genes:
- ligD (I6G59_09655): bifunctional non-homologous end joining protein LigD [K01971; EC 6.5.1.1]
